MapMan bin: Carbohydrate metabolism > nucleotide sugar biosynthesis > GDP-L-fucose biosynthesis > salvage biosynthesis > bifunctional L-fucokinase and GDP-L-fucose pyrophosphorylase
Species: Oryza sativa ssp. japonica
Database: MapMan bin assignment (PLAZA 5.0)
Identifier: 3.13.2.2.1
Parent bin: Carbohydrate metabolism > nucleotide sugar biosynthesis > GDP-L-fucose biosynthesis > salvage biosynthesis

Genes assigned to this bin (1):
- LOC4331392 (bifunctional fucokinase/fucose pyrophosphorylase)
